Organism: Micromonospora pallida. Proteins placed by automatic annotation (unreviewed entries).

Other members. Genes: pafA (GA0074692_1404, A0A1C6RZ55)

Pathway: protein pupylation (protein modification) in Micromonospora pallida.
